L-homocysteine biosynthesis in Bizionia paragorgiae

Class: Amino-acid biosynthesis. Proteins placed by automatic annotation (unreviewed entries).

Sub-pathway: L-homocysteine from S-adenosyl-L-homocysteine
Step 1 of 1: adenosylhomocysteinase (EC 3.13.2.1). Genes: ahcY (SAMN04487990_11471, A0A1H4BG18)
  S-adenosyl-L-homocysteine + H2O = L-homocysteine + adenosine [RHEA:21708]
